Tyrosine metabolism in Plasmodium falciparum (isolate 3D7)
Subsystem of Path2Models BMID000000140319, a genome-scale metabolic model of Plasmodium falciparum (isolate 3D7). It holds 5 reactions and 3 genes.
The model assigns no subsystems; reactions are grouped by the KEGG pathway of their KEGG reaction, so a group may be only a fragment of its pathway. Arrows are two-way because the pipeline did not curate directions.

- 2-oxoglutarate + L-tyrosine zwitterion <=> 3-(4-hydroxyphenyl)pyruvate + L-glutamate in the intracellular. L-tyrosine:2-oxoglutarate aminotransferase (EC 2.6.1.1, 2.6.1.5, 2.6.1.57, 2.6.1.9), encoded by PFB0200c or MetaCyc_PFB0200C_MONOMER.
- H(+) + H2O + dioxygen + L-tyrosine zwitterion <=> H(+) + NH4(+) + 3-(4-hydroxyphenyl)pyruvate + hydrogen peroxide in the intracellular. L-Tyrosine:oxygen oxidoreductase (deaminating) (EC 1.4.3.2), encoded by PFB0200c.
- pyruvate + L-tyrosine zwitterion <=> 3-(4-hydroxyphenyl)pyruvate + L-alanine zwitterion in the intracellular. L-tyrosine:pyruvate aminotransferase (EC 2.6.1.58), encoded by PFB0200c.
- H(+) + S-adenosyl-L-homocysteine + Hordenine <=> S-adenosyl-L-methionine + N-methyltyraminium in the intracellular. R03943 (EC 2.1.1.-), encoded by PFL2395c.
- 2 H(+) + succinate(2-) + NADPH <=> 4-oxobutanoate + H2O + NADP(+) in the intracellular. Succinate-semialdehyde:NADP+ oxidoreductase (EC 1.2.1.16, 1.2.1.79), no gene assigned.

Genes: PFB0200c, MetaCyc_PFB0200C_MONOMER, PFL2395c